Methylamine degradation in Streptomyces antioxidans

Class: One-carbon metabolism. Proteins placed by automatic annotation (unreviewed entries).

Other members. Genes: VT50_0217085 (A0A1V4D4A3)
